# Starch and sucrose metabolism - Serratia proteamaculans
KEGG pathway spe00500
Organism: Serratia proteamaculans (Prokaryotes > Bacteria > Enterobacteria > Serratia)
Projected from a reference pathway through KEGG orthologs, so not all of it need apply to this organism.
Class: Metabolism > Carbohydrate metabolism

[Glycogen biosynthesis, glucose-1P => glycogen/starch (module M00854, complete in this genome)]
1. D-Glucose 1-phosphate => UDP-glucose. UTP + D-Glucose 1-phosphate <=> Diphosphate + UDP-glucose (R00289, EC 2.7.7.9). Catalysed by UTP--glucose-1-phosphate uridylyltransferase: Spro_1581, Spro_1582, Spro_2709.
2. UDP-glucose => Amylose. Reaction R00292. No gene is listed for this step.
3. From the substrate of step 1: D-Glucose 1-phosphate => ADP-glucose. ATP + D-Glucose 1-phosphate <=> Diphosphate + ADP-glucose (R00948, EC 2.7.7.27). Catalysed by glucose-1-phosphate adenylyltransferase: Spro_4645.
4. ADP-glucose => Amylose. ADP-glucose + Amylose <=> ADP + Amylose (R02421, EC 2.4.1.21). Catalysed by starch synthase: Spro_4644.
5. Amylose <=> Starch (R02110, EC 2.4.1.18). Catalysed by 1,4-alpha-glucan branching enzyme: Spro_4647.

[Glycogen degradation, glycogen => glucose-6P (module M00855, complete in this genome)]
1. Starch => D-Glucose 1-phosphate. Starch + Orthophosphate <=> Amylose + D-Glucose 1-phosphate (R02111, EC 2.4.1.1). Catalysed by glycogen phosphorylase: Spro_4636, Spro_4643; 4-alpha-glucanotransferase: Spro_4635; glycogen debranching enzyme: Spro_4646.
2. D-Glucose 1-phosphate <=> D-Glucose 6-phosphate (R08639, EC 5.4.2.2). Catalysed by phosphoglucomutase: Spro_1241.

[Further reactions]
* D-Glucose => D-Glucose 6-phosphate. ATP + D-Glucose <=> ADP + D-Glucose 6-phosphate (R00299, EC 2.7.1.2). Catalysed by glucokinase: Spro_3407.
* D-Glucose 6-phosphate <=> D-Fructose 6-phosphate (R00771, EC 5.3.1.9). Catalysed by glucose-6-phosphate isomerase: Spro_4477; glucose-6-phosphate isomerase, archaeal: Spro_4276, Spro_4277.
* UDP-glucose + D-Glucose 6-phosphate => alpha,alpha'-Trehalose 6-phosphate. UDP-glucose + alpha-D-Glucose 6-phosphate <=> UDP + alpha,alpha'-Trehalose 6-phosphate (R02737, EC 2.4.1.15). Catalysed by trehalose 6-phosphate synthase: Spro_0583.
* alpha,alpha'-Trehalose 6-phosphate => D-Glucose + D-Glucose 6-phosphate. H2O + alpha,alpha'-Trehalose 6-phosphate <=> D-Glucose + D-Glucose 6-phosphate (R00837, EC 3.2.1.93). Catalysed by trehalose-6-phosphate hydrolase: Spro_0528.
* alpha,alpha-Trehalose => alpha,alpha'-Trehalose 6-phosphate. alpha,alpha-Trehalose + Protein N(pi)-phospho-L-histidine <=> alpha,alpha'-Trehalose 6-phosphate + Protein histidine (R02780, EC 2.7.1.201). Catalysed by sugar PTS system EIIA component: Spro_3450; trehalose PTS system EIIBC or EIIBCA component: Spro_0529.
* Cellobiose => D-Glucose. Cellobiose + H2O <=> 2 D-Glucose (R00306, EC 3.2.1.21). Catalysed by beta-glucosidase: Spro_1371.
* Cellobiose => 6-Phospho-beta-D-glucosyl-(1,4)-D-glucose. Protein N(pi)-phospho-L-histidine + Cellobiose <=> Protein histidine + 6-Phospho-beta-D-glucosyl-(1,4)-D-glucose (R11172, EC 2.7.1.205). Catalysed by cellobiose PTS system EIIA component: Spro_1856, Spro_4222, Spro_4590; cellobiose PTS system EIIB component: Spro_0834, Spro_1855, Spro_4224; cellobiose PTS system EIIC component: Spro_0835, Spro_1858, Spro_4223.
* 6-Phospho-beta-D-glucosyl-(1,4)-D-glucose => D-Glucose 6-phosphate + D-Glucose. 6-Phospho-beta-D-glucosyl-(1,4)-D-glucose + H2O <=> D-Glucose + D-Glucose 6-phosphate (R00839, EC 3.2.1.86). Catalysed by 6-phospho-beta-glucosidase: Spro_1857, Spro_4591; 6-phospho-beta-glucosidase: Spro_0575, Spro_0836, Spro_2324, Spro_2500, Spro_4221.
* Cellodextrin => Cellobiose + D-Glucose. Cellodextrin + (n-2) H2O <=> (n-2) D-Glucose + Cellobiose (R02887, EC 3.2.1.21). Catalysed by beta-glucosidase: Spro_1371.
* Starch <=> Dextrin + Maltose (R02112, EC 3.2.1.1). Catalysed by alpha-amylase: Spro_0054, Spro_1387.
* Maltose => D-Glucose. Maltose + H2O <=> 2 D-Glucose (R00028, EC 3.2.1.20). Catalysed by alpha-glucosidase: Spro_1049, Spro_2521, Spro_3598.
* Maltose => Maltose 6'-phosphate. Protein N(pi)-phospho-L-histidine + Maltose <=> Protein histidine + Maltose 6'-phosphate (R04111, EC 2.7.1.208). Catalysed by alpha-glucoside PTS system EIICB component: Spro_2008; sugar PTS system EIIA component: Spro_3450; maltose/glucose PTS system EIICB component: Spro_2263.
* Maltose => D-Glucose + Amylose. Amylose + n D-Glucose <=> n Maltose (R05196, EC 2.4.1.25). Catalysed by 4-alpha-glucanotransferase: Spro_4635.
* Maltodextrin => Maltose. Maltodextrin + H2O <=> Maltose (R11262, EC 3.2.1.1). Catalysed by alpha-amylase: Spro_0054, Spro_1387.
* Sucrose => D-Glucose + D-Fructose. Sucrose + H2O <=> D-Fructose + D-Glucose (R00801, EC 3.2.1.20, 3.2.1.26). Catalysed by alpha-glucosidase: Spro_1049, Spro_2521, Spro_3598; beta-fructofuranosidase: Spro_2082, Spro_4206.
* D-Fructose => D-Fructose 6-phosphate. ATP + D-Fructose <=> ADP + D-Fructose 6-phosphate (R00760, EC 2.7.1.4). Catalysed by fructokinase: Spro_1036, Spro_4203.
* Sucrose => Sucrose 6-phosphate. Sucrose + Protein N(pi)-phospho-L-histidine <=> Sucrose 6-phosphate + Protein histidine (R00811, EC 2.7.1.211). Catalysed by sucrose PTS system EIIBCA or EIIBC component: Spro_3660, Spro_4205.
* Sucrose 6-phosphate => D-Fructose + D-Glucose 6-phosphate. Sucrose 6-phosphate + H2O <=> D-Fructose + D-Glucose 6-phosphate (R03921, EC 3.2.1.26). Catalysed by beta-fructofuranosidase: Spro_2082, Spro_4206.
* UDP-glucose => Cellulose. UDP-glucose + Cellulose <=> UDP + Cellulose (R02889, EC 2.4.1.12). Catalysed by cellulose synthase (UDP-forming): Spro_0148.
* beta-D-Glucoside => D-Glucose. beta-D-Glucoside + H2O <=> D-Glucose + ROH (R03527, EC 3.2.1.21). Catalysed by beta-glucosidase: Spro_1371.

[Compounds on the reference map, across all species]
UDP-glucose; D-Glucose; D-Fructose 6-phosphate; Sucrose; D-Glucose 6-phosphate; D-Fructose; D-Glucose 1-phosphate; Cellobiose; Maltose; Isomaltose; Starch; Dextran; GDP-glucose; ADP-glucose; CDP-glucose; beta-D-Glucose 1-phosphate; alpha,alpha'-Trehalose 6-phosphate; Amylose; Dextrin; Cellulose; beta-D-Glucoside; 1,3-beta-D-Glucan; Cyclomaltodextrin; alpha,alpha-Trehalose; alpha-D-Glucose 1,6-bisphosphate; Levanbiose; Cellodextrin; Maltodextrin; Sucrose 6'-phosphate; Maltose 6'-phosphate; (2,1-beta-D-Fructosyl)n; 6-Phospho-beta-D-glucosyl-(1,4)-D-glucose; 3-Ketosucrose; Levan; 1-alpha-D-[(1->4)-alpha-D-Glucosyl](n-1)-alpha-D-glucopyranoside; Sucrose 6-phosphate; alpha-Maltose 1-phosphate

[Modules complete in this genome]
* Glycogen degradation, glycogen => glucose-6P (M00855)
* Glycogen biosynthesis, glucose-1P => glycogen/starch (M00854)

[Related pathways]
* Glycolysis / Gluconeogenesis; Mycolic acid biosynthesis; Amino sugar and nucleotide sugar metabolism
